A KEGG organism pathway
Organism: Methanomethylophilus alvi (Prokaryotes > Archaea > Thermoplasmatota > Methanomethylophilus)
Genes are placed on KEGG's reference pathway by orthology. The organism may not use every step.

[Genes]
  MMALV_16440: DNA-directed RNA polymerase subunit
  MMALV_16430: DNA-directed RNA polymerase subunit A' [K03041; EC 2.7.7.6]
  MMALV_16420: DNA-directed RNA polymerase subunit A'' [K03042; EC 2.7.7.6]
  MMALV_03530: DNA-directed RNA polymerase subunit
  [EC:2.7.7.6]
  MMALV_11830: hypothetical protein [K03056; EC 2.7.7.6]
  MMALV_04370: DNA-directed RNA polymerase subunit E [K03049; EC 2.7.7.6]
  MMALV_15380: hypothetical protein [K03051; EC 2.7.7.6]
  MMALV_16450: DNA-directed RNA polymerase subunit H [K03053; EC 2.7.7.6]
  MMALV_01560: DNA-directed RNA polymerase subunit K [K03055; EC 2.7.7.6]
  MMALV_14760: DNA-directed RNA polymerase subunit N [K03058; EC 2.7.7.6]
  MMALV_02950: hypothetical protein [K03059; EC 2.7.7.6]

Name of this pathway: RNA polymerase - Methanomethylophilus alvi
KEGG pathway max03020
Class: Genetic Information Processing > Transcription
